# Ribosome - Pseudomonas nunensis
KEGG pathway pnb03010
Organism: Pseudomonas nunensis (Prokaryotes > Bacteria > other Gammaproteobacteria > Pseudomonas)
Projected from a reference pathway through KEGG orthologs, so not all of it need apply to this organism.
Only part of this genome's gene assignments is listed here.
Class: Genetic Information Processing > Translation

Genes:
rplA (NK667_30690): large subunit ribosomal protein L1 [K02863]
rplJ (NK667_30695): large subunit ribosomal protein L10 [K02864]
rplK (NK667_30685): large subunit ribosomal protein L11 [K02867]
rplN (NK667_30790): large subunit ribosomal protein L14 [K02874]
rplO (NK667_30835): large subunit ribosomal protein L15 [K02876]
rplP (NK667_30775): large subunit ribosomal protein L16 [K02878]
rplQ (NK667_30870): large subunit ribosomal protein L17 [K02879]
rplR (NK667_30820): large subunit ribosomal protein L18 [K02881]
rplB (NK667_30755): large subunit ribosomal protein L2 [K02886]
rplT (NK667_16350): large subunit ribosomal protein L20 [K02887]
rplU (NK667_32110): large subunit ribosomal protein L21 [K02888]
rplV (NK667_30765): large subunit ribosomal protein L22 [K02890]
rplW (NK667_30750): large subunit ribosomal protein L23 [K02892]
rplX (NK667_30795): large subunit ribosomal protein L24 [K02895]
NK667_00210: 50S ribosomal protein L25/general stress protein Ctc [K02897]
rpmA (NK667_32115): large subunit ribosomal protein L27 [K02899]
rpmB (NK667_28345): large subunit ribosomal protein L28 [K02902]
rpmC (NK667_30780): large subunit ribosomal protein L29 [K02904]
rplC (NK667_30740): large subunit ribosomal protein L3 [K02906]
rpmD (NK667_30830): large subunit ribosomal protein L30 [K02907]
rpmE (NK667_25175): large subunit ribosomal protein L31 [K02909]
rpmF (NK667_03550): large subunit ribosomal protein L32 [K02911]
rpmG (NK667_28350): large subunit ribosomal protein L33 [K02913]
rpmH (NK667_27310): large subunit ribosomal protein L34 [K02914]
rpmI (NK667_16355): large subunit ribosomal protein L35 [K02916]
rpmJ (NK667_30845): large subunit ribosomal protein L36 [K02919]
rplD (NK667_30745): large subunit ribosomal protein L4 [K02926]
rplE (NK667_30800): large subunit ribosomal protein L5 [K02931]
rplL (NK667_30700): large subunit ribosomal protein L7/L12 [K02935]
rplI (NK667_24445): large subunit ribosomal protein L9 [K02939]
rpsA (NK667_03980): small subunit ribosomal protein S1 [K02945]
rpsK (NK667_30855): small subunit ribosomal protein S11 [K02948]
rpsL (NK667_30715): small subunit ribosomal protein S12 [K02950]
rpsM (NK667_30850): small subunit ribosomal protein S13 [K02952]
rpsN (NK667_30805): small subunit ribosomal protein S14 [K02954]
rpsO (NK667_23220): small subunit ribosomal protein S15 [K02956]
rpsP (NK667_22030): small subunit ribosomal protein S16 [K02959]
rpsQ (NK667_30785): small subunit ribosomal protein S17 [K02961]
rpsR (NK667_24455): small subunit ribosomal protein S18 [K02963]
rpsS (NK667_30760): small subunit ribosomal protein S19 [K02965]
rpsB (NK667_21630): small subunit ribosomal protein S2 [K02967]
rpsT (NK667_32135): small subunit ribosomal protein S20 [K02968]
rpsU (NK667_30365): small subunit ribosomal protein S21 [K02970]
rpsC (NK667_30770): small subunit ribosomal protein S3 [K02982]
rpsD (NK667_30860): small subunit ribosomal protein S4 [K02986]
rpsE (NK667_30825): small subunit ribosomal protein S5 [K02988]
rpsF (NK667_24460): small subunit ribosomal protein S6 [K02990]
rpsG (NK667_30720): small subunit ribosomal protein S7 [K02992]
rpsH (NK667_30810): small subunit ribosomal protein S8 [K02994]
rpsI (NK667_00525): small subunit ribosomal protein S9 [K02996]
